Plastid glycolysis

Organism: Brassica juncea
Source: Plant Reactome R-BJU-1119424; GO: glycolytic process (GO:0006096)

Inferred computationally, by protein orthology, from the curated rice pathway; names of forms and residue numbers follow that pathway's proteins.

Parent pathway: Carbohydrate metabolism

Steps, following the curated links (steps without a link are placed after those that make their inputs):

Reaction 1: dihydroxyacetone phosphate <=> D-glyceraldehyde 3-phosphate [plastid]
DHAP -> GA3P
Takes place in: plastid stroma
Enzyme or catalyst: Homologues of triosephosphate isomerase (LOC_OS09G36450.1), triose-phosphate isomerase activity (EC 5.3.1.1)
Where:
  DHAP = glycerone phosphate(2-)
  GA3P = D-glyceraldehyde 3-phosphate(2-)
  Homologues of triosephosphate isomerase (LOC_OS09G36450.1) = any of BjuA04g13310S, BjuB01g31910S, BjuA09g09770S, BjuB02g13790S
Followed by: step 2

Reaction 2: D-glyceraldehyde 3-phosphate + NADP+ + orthophosphate <=> 1,3-bisphospho-D-glycerate + NADPH + H+ [plastid]
GA3P + NADP+ + Pi -> 1,3-Bisphospho-D-glycerate + NADPH + H+
Takes place in: plastid stroma
Enzyme or catalyst: GAPDH complex, glyceraldehyde-3-phosphate dehydrogenase (NADP+) (phosphorylating) activity (EC 1.2.1.13)
Where:
  1,3-Bisphospho-D-glycerate = 3-phosphonato-D-glyceroyl phosphate(4-)
  GAPDH complex = complex of 2 Homologues of GAPA (LOC_OS04G38600.1), 2 Homologues of GAPB (LOC_Os03g03720)
  Homologues of GAPA (LOC_OS04G38600.1) = any of BjuA06g34350S, BjuA09g05510S, BjuB02g56210S, BjuB02g06510S, BjuB04g47290S, BjuA06g06160S, BjuB04g30860S
  Homologues of GAPB (LOC_Os03g03720) = any of BjuB07g11010S, BjuA08g06550S

Reaction 3: alpha-D-glucose + ATP => alpha-D-glucose 6-phosphate + ADP [plastid]
Glc + ATP -> Glc6P + ADP
Takes place in: plastid stroma
Enzyme or catalyst: BjuA10g05430S, hexokinase activity (EC 2.7.1.1)
Where:
  Glc = alpha-D-glucose
  Glc6P = alpha-D-glucose 6-phosphate(2-)

Genes (14): BjuA04g13310S, BjuA06g06160S, BjuA06g34350S, BjuA08g06550S, BjuA09g05510S, BjuA09g09770S, BjuA10g05430S, BjuB01g31910S, BjuB02g06510S, BjuB02g13790S, BjuB02g56210S, BjuB04g30860S, BjuB04g47290S, BjuB07g11010S